One subsystem of 451644.16 (emmamglass/ProbioticsAndWomensHealth), a genome-scale metabolic model of Mycolicibacterium senegalense: 17 reactions and 48 genes.
The model file names no subsystems; reactions are grouped by the subsystem or pathway that their identifiers have in BiGG, VMH, KEGG or MetaCyc, so a group may be only a fragment of its pathway.
Identifiers like micc:AUP74_02000 are KEGG genes, often of other species, which seem to stand in for this genome's matching genes.

reaction | equation | compartment | EC | gene rule | PMID
N-Methylhistamine:Oxygen Oxidoreductase (Deaminating) (Copper-Containing) | 3-Methylhistamine + H2O + O2 → Methylimidazoleacetaldehyde + NH3 + H2O2 | cytosol | 1.4.3.4 | micc:AUP74_02000 or mft:XA26_34530 or mft:XA26_20340 or sgs:AVL59_19600 or mmal:CKJ54_00815 | -
3-Methylimidazole acetaldehyde:NAD+ oxidoreductase | H2O + NAD + Methylimidazoleacetaldehyde ⇌ Methylimidazoleacetate + NADH + 2 H+ | cytosol | 1.2.1.5 | roa:Pd630_LPD05887 | -
Imidazole acetaldehyde:NAD+ oxidoreductase | Imidazole acetaldehyde + H2O + NAD ⇌ 4-Imidazoleacetate + NADH + 2 H+ | cytosol | 1.2.1.3 | mft:XA26_02710 or bxe:Bxe_B1418 or myv:G155_20525 or mft:XA26_07870 or sld:T261_0279 or myv:G155_12000 or bxe:Bxe_A0172 or rop:ROP_pROB01-04030 or rhod:AOT96_30700 or myv:G155_01350 or mjd:JDM601_0095 or myv:G155_20475 or myv:G155_05120 or mit:OCO_33880 or myv:G155_10815 or mft:XA26_18070 or mft:XA26_28610 | -
4-imidazolone-5-propanoate amidohydrolase | 4-Imidazolone-5-propanoate + H2O → N-Formimino-L-glutamate | cytosol | 3.5.2.7 | erz:ER308_01170 or mtem:GCE86_00120 or mix:AB663_003317 or vdi:Vdis_2495 | -
N-Formimino-L-glutamate iminohydrolase | H2O + N-Formimino-L-glutamate ⇌ N-Formyl-L-glutamate + NH3 | cytosol | 3.5.3.13 | mno:Mnod_1040 | -
4,5-Dihydro-4-oxo-5-imidazolepropanoate hydro-lyase | 4-Imidazolone-5-propanoate ⇌ Urocanate + H2O | cytosol | 4.2.1.49 | rsa:RSal33209_1322 | -
Phosphoribosyladenosine Triphosphate:Pyrophosphate Phosphoribosyltransferase | ATP + PRPP → PPi + H+ + Phosphoribosyl-ATP | cytosol | 2.4.2.17 | myv:G155_17800 | -
Phosphoribosyl-Atp Pyrophosphatase | Phosphoribosyl-ATP + H2O → Phosphoribosyl-AMP + PPi + 2 H+ | cytosol | 3.6.1.31 | mft:XA26_36280 | -
1-(5-phospho-D-ribosyl)-AMP 1,6-hydrolase | H2O + Phosphoribosyl-AMP ⇌ phosphoribosylformiminoaicar-phosphate | cytosol | 3.5.4.19 | myv:G155_14680 | -
1-(5-Phosphoribosyl)-5-[(5-Phosphoribosylamino)Methylideneamino]Imidazole-4-Carboxamide Ketol-Isomerase | phosphoribosylformiminoaicar-phosphate ⇌ phosphoribulosylformimino-AICAR-phosphate | cytosol | 5.3.1.16 | bagr:BA6348_05700 or kba:A0U89_05700 | -
GLUTAMIDOTRANS-RXN | phosphoribulosylformimino-AICAR-phosphate + L-Glutamine → D-erythro-imidazol-glycerol-phosphate + L-Glutamate + H+ + AICAR | cytosol | 2.4.2.-, 4.1.3.-, 4.3.2.10 | myv:G155_14660 or myv:G155_14675 | -
5-Amino-2-oxopentanoate:2-oxoglutarate aminotransferase | imidazole acetol-phosphate + L-Glutamate ⇌ L-histidinol-phosphate + 2-Oxoglutarate | cytosol | 2.6.1.9 | myv:G155_14650 or myv:G155_18480 or myv:G155_07455 or mft:XA26_57360 | -
HISTIDPHOS-RXN | H2O + L-histidinol-phosphate → Phosphate + L-Histidinol | cytosol | 3.1.3.15 | pary:A4V02_02875 or myv:G155_10190 | -
Histidinol dehydrogenase | L-Histidinol + NAD ⇌ NADH + H+ + L-Histidinal | cytosol | 1.1.1.23 | bcv:Bcav_2396 or myv:G155_14645 | -
Histidinal dehydrogenase | L-Histidinal + H2O + NAD ⇌ L-Histidine + NADH + 2 H+ | cytosol | 1.1.1.23 | bcv:Bcav_2396 or myv:G155_14645 | -
S-adenosyl-L-methionine:L-histidine Nalpha-methyltransferase | 3 S-Adenosyl-L-methionine + L-Histidine ⇌ Hercynine + 3 S-Adenosyl-homocysteine + 3 H+ | cytosol | 2.1.1.44 | myv:G155_27720 or alo:CRK56189 or scl:sce7073 | -
D-erythro-1-(Imidazol-4-yl)glycerol 3-phosphate hydro-lyase | D-erythro-imidazol-glycerol-phosphate → H2O + imidazole acetol-phosphate | cytosol | 4.2.1.19 | myv:G155_14655 | -

Subsystem: Histidine metabolism